Dimethylallyl diphosphate biosynthesis in Tsukamurella sputi

Class: Isoprenoid biosynthesis. Proteins placed by automatic annotation (unreviewed entries).

Sub-pathway: dimethylallyl diphosphate from (2E)-4-hydroxy-3-methylbutenyl diphosphate
Step 1 of 1: 4-hydroxy-3-methylbut-2-enyl diphosphate reductase (EC 1.17.7.4). Genes: ispH (FK268_15205, A0A5C5RM88)
  dimethylallyl diphosphate + 2 oxidized [2Fe-2S]-[ferredoxin] + H2O = (2E)-4-hydroxy-3-methylbut-2-enyl diphosphate + 2 reduced [2Fe-2S]-[ferredoxin] + 2 H(+) [RHEA:24825]
  isopentenyl diphosphate + 2 oxidized [2Fe-2S]-[ferredoxin] + H2O = (2E)-4-hydroxy-3-methylbut-2-enyl diphosphate + 2 reduced [2Fe-2S]-[ferredoxin] + 2 H(+) [RHEA:24488]
